Urate degradation in Trinickia terrae

Class: Purine metabolism. Proteins placed by automatic annotation (unreviewed entries).

Sub-pathway: (S)-allantoin from urate
Step 3 of 3: 2-oxo-4-hydroxy-4-carboxy-5-ureidoimidazoline decarboxylase (EC 4.1.1.97). Genes: uraD (FAZ69_17665, A0A4V5PJP3)
  5-hydroxy-2-oxo-4-ureido-2,5-dihydro-1H-imidazole-5-carboxylate + H(+) = (S)-allantoin + CO2 [RHEA:26301]
